Organism: Fusarium proliferatum ET1. Proteins placed by automatic annotation (unreviewed entries).

Member: molybdopterin-synthase adenylyltransferase (EC 2.7.7.80); molybdopterin synthase sulfurtransferase (EC 2.8.1.11). Genes: uba4 (FPRO_02390, A0A1L7VD36)
  [molybdopterin-synthase sulfur-carrier protein]-C-terminal Gly-Gly + ATP + H(+) = [molybdopterin-synthase sulfur-carrier protein]-C-terminal Gly-Gly-AMP + diphosphate [RHEA:43616]
  [molybdopterin-synthase sulfur-carrier protein]-C-terminal Gly-Gly-AMP + S-sulfanyl-L-cysteinyl-[cysteine desulfurase] + AH2 = [molybdopterin-synthase sulfur-carrier protein]-C-terminal-Gly-aminoethanethioate + L-cysteinyl-[cysteine desulfurase] + A + AMP + 2 H(+) [RHEA:48612]
Member: tRNA carboxymethyluridine synthase (EC 2.3.1.311). Genes: FPRO_11717 (A0A1L7W0T9)
  uridine(34) in tRNA + acetyl-CoA + S-adenosyl-L-methionine + H2O = 5-(carboxymethyl)uridine(34) in tRNA + 5'-deoxyadenosine + L-methionine + CoA + 2 H(+) [RHEA:61020]
Other members. Genes: FPRO_06140 (A0A1L7VD89), FPRO_04356 (A0A1L7VFM5), URM1 (FPRO_04355, A0A1L7VFQ1), NCS2 (FPRO_10848, A0A1L7VL63), FPRO_09665 (A0A1L7VPF9), NCS6 (FPRO_09512, A0A1L7VQZ7), FPRO_13102 (A0A1L7W479), FPRO_13006 (A0A1L7W7E3)

Pathway: 5-methoxycarbonylmethyl-2-thiouridine-tRNA biosynthesis (trna modification) in Fusarium proliferatum ET1.
